KBase model GCF_000025685.1: Lipopolysaccharide biosynthesis
Organism: Haloferax volcanii DS2
18 reactions.
The model file names no subsystems; reactions are grouped by the subsystem or pathway that their identifiers have in BiGG, VMH, KEGG or MetaCyc, so a group may be only a fragment of its pathway.

- Sedoheptulose7-phosphate => D-Glycero-D-manno-heptose7-phosphate in the cytosol. D-glycero-beta-D-manno-heptose-7-phosphate aldose-ketose-isomerase (EC 5.3.1.28), no gene assigned.
- ATP + D-Glycero-D-manno-heptose7-phosphate => ADP + H+ + D-Glycero-D-manno-heptose1-7-bisphosphate in the cytosol. ATP:D-glycero-beta-D-manno-heptose 7-phosphate 1-phosphotransferase (EC 2.7.1.167), no gene assigned.
- H2O + D-Glycero-D-manno-heptose1-7-bisphosphate => Phosphate + D-Glycero-D-manno-heptose1-phosphate in the cytosol. D-glycero-beta-D-manno-heptose 1,7-bisphosphate 7-phosphohydrolase (EC 3.1.3.82), no gene assigned.
- ATP + D-Glycero-D-manno-heptose1-phosphate => PPi + ADP-D-glycero-D-manno-heptose in the cytosol. ATP:D-glycero-beta-D-manno-heptose 1-phosphate adenylyltransferase (EC 2.7.7.70), no gene assigned.
- ADP-D-glycero-D-manno-heptose => ADP-L-glycero-D-manno-heptose in the cytosol. ADP-D-glycero-D-manno-heptose 6-epimerase (EC 5.1.3.20), no gene assigned.
- UDP-N-acetylglucosamine + H+ + HMA => UDP-3-O-(beta-hydroxymyristoyl)-N-acetylglucosamine + ACP in the cytosol. (R)-3-Hydroxytetradecanoly-[acyl-carrier-protein]:UDP-N-acetyl-glucosamine 3-O-(3-hydroxytetradecanoyl)transferase (EC 2.3.1.129), no gene assigned.
- H2O + UDP-3-O-(beta-hydroxymyristoyl)-N-acetylglucosamine => Acetate + UDP-3-O-(beta-hydroxymyristoyl)-D-glucosamine in the cytosol. UDP-3-O-[(3R)-3-hydroxymyristoyl]-N-acetylglucosamine amidohydrolase (EC 3.5.1.108), no gene assigned.
- UDP-3-O-(beta-hydroxymyristoyl)-D-glucosamine + HMA => UDP-2,3-bis(3-hydroxytetradecanoyl)glucosamine + ACP in the cytosol. (3R)-3-hydroxymyristoyl-[acyl-carrier protein]:UDP-3-O-[(3R)-3-hydroxymyristoyl]-alpha-D-glucosamine N-acetyltransferase (EC 2.3.1.191), no gene assigned.
- UDP-2,3-bis(3-hydroxytetradecanoyl)glucosamine + Lipid X => UDP + Lipid A disaccharide in the cytosol. UDP-2,3-bis(3-hydroxytetradecanoyl)glucosamine:2,3-bis-(3-hydroxytetradecanoyl)-alpha-D-glucosaminyl-1-phosphate 2,3-bis(3-hydroxytetradecanoyl)-glucosaminyltransferase (EC 2.4.1.182), no gene assigned.
- ATP + Lipid A disaccharide => ADP + H+ + Lipid IV(A) in the cytosol. ATP:2,3,2',3'-tetrakis(3-hydroxytetradecanoyl)-D-glucosaminyl-beta-D-1,6-glucosaminyl-alpha-phosphate 4-O'-phosphotransferase (EC 2.7.1.130), no gene assigned.
- CMP-KDO + Lipid IV(A) => CMP + H+ + KDO-lipid IV(A) in the cytosol. CMP-3-deoxy-D-manno-oct-2-ulosonate:lipid IVA 3-deoxy-D-manno-oct-2-ulosonate transferase (EC 2.4.99.12), no gene assigned.
- CMP-KDO + KDO-lipid IV(A) => CMP + H+ + kdo2-lipid iva in the cytosol. CMP-3-deoxy-D-manno-oct-2-ulosonate:(KDO)-lipid IVA 3-deoxy-D-manno-oct-2-ulosonate transferase (EC 2.4.99.13), no gene assigned.
- kdo2-lipid iva + Dodecanoyl-ACP => Lauroyl-KDO2-lipid IV(A) + ACP in the cytosol. Endotoxin Synthesis (lauroyl transferase) (EC 2.3.1.-, 2.3.1.241), no gene assigned.
- Lauroyl-KDO2-lipid IV(A) + Myristoyl-ACP => kdo2-lipid a + ACP in the cytosol. Endotoxin Synthesis (myristoyl transferase) (EC 2.3.1.-), no gene assigned.
- H2O + UDP-2,3-bis(3-hydroxytetradecanoyl)glucosamine => 2 H+ + UMP + Lipid X in the cytosol. UDP-2,3-bis[(3R)-3-hydroxymyristoyl]-alpha-D-glucosamine 2,3-bis[(3R)-3-hydroxymyristoyl]-beta-D-glucosaminyl 1-phosphate phosphohydrolase (EC 3.6.1.54), no gene assigned.
- H2O + Phosphoenolpyruvate + D-Arabinose5-phosphate => Phosphate + 3-Deoxy-D-manno-octulosonate8-phosphate in the cytosol. phosphoenolpyruvate:D-arabinose-5-phosphate C-(1-carboxyvinyl)transferase (phosphate-hydrolysing, 2-carboxy-2-oxoethyl-forming) (EC 2.5.1.55, 4.1.2.16), no gene assigned.
- H2O + 3-Deoxy-D-manno-octulosonate8-phosphate => Phosphate + KDO in the cytosol. 3-Deoxy-D-manno-octulosonate-8-phosphate 8-phosphohydrolase (EC 3.1.3.45), no gene assigned.
- CTP + KDO => PPi + H+ + CMP-KDO in the cytosol. CTP:3-deoxy-D-manno-octulosonate cytidylyltransferase (EC 2.7.7.38), no gene assigned.